# Sulfur relay system - Rhodomicrobium lacus
KEGG pathway rlac04122
Organism: Rhodomicrobium lacus (Prokaryotes > Bacteria > Alphaproteobacteria > Rhodomicrobium)
Derived from the reference map by orthology, which does not show that the pathway is active here.
Only part of this genome's gene assignments is listed here.
Class: Genetic Information Processing > Folding, sorting and degradation

[Interactions and regulation (reference wiring, genes placed by orthology)]
  nifS/QMO75_12000 [iscS] activates sseA.
  nifS/QMO75_12000 [iscS] activates QMO75_08085 [tusA].
  moaD binds QMO75_06645 [moeB].
  moaD activates QMO75_04815 [MOCS2B].
  nifS/QMO75_12000 [iscS] activates QMO75_06645 [moeB].

[Genes]
  mnmA (QMO75_15145): tRNA 2-thiouridine(34) synthase MnmA [K00566; EC 2.8.1.13]
  sseA (QMO75_13390): 3-mercaptopyruvate sulfurtransferase [K01011; EC 2.8.1.1, 2.8.1.2]
  thiS (QMO75_03965): sulfur carrier protein [K03154]
  QMO75_04815: molybdenum cofactor biosynthesis protein MoaE [K03635; EC 2.8.1.12]
  moaD (QMO75_06795): sulfur-carrier protein [K03636]
  moaC (QMO75_00985): cyclic pyranopterin monophosphate synthase MoaC [K03637; EC 4.6.1.17]
  moaA (QMO75_11690): GTP 3',8-cyclase MoaA [K03639; EC 4.1.99.22]
  mog (QMO75_04820): molybdopterin adenylyltransferase [K03831; EC 2.7.7.75]
  QMO75_08085: sulfurtransferase TusA family protein [K04085; EC 2.8.1.-]
  QMO75_12000: cysteine desulfurase family protein [K04487; EC 2.8.1.7]
  nifS (QMO75_14885): cysteine desulfurase NifS [K04487; EC 2.8.1.7]
  QMO75_06645: HesA/MoeB/ThiF family protein [K21029; EC 2.7.7.80]
